Propanoate degradation in Pantoea rodasii

Class: Organic acid metabolism. Proteins placed by automatic annotation (unreviewed entries).

Member: aconitate hydratase (EC 4.2.1.3); 2-methylisocitrate dehydratase (EC 4.2.1.99). Genes: acnB (PRCB_26950, A0A2M9W5G7)
  citrate = D-threo-isocitrate [RHEA:10336]
  (2S,3R)-3-hydroxybutane-1,2,3-tricarboxylate = 2-methyl-cis-aconitate + H2O [RHEA:17941]
